phaeogem Ectocarpus subulatus: 6-hydroxymethyl-dihydropterin diphosphate biosynthesis IV (Plasmodium)
Organism: Ectocarpus subulatus
3 reactions and 4 genes.

1. GTP 7,8-8,9-dihydrolase (GTP-CYCLOHYDRO-I-RXN)
   GTP + H2O => H+ + formate + 7,8-dihydroneopterin 3'-triphosphate  (cytosol)
   Genes: EsuBft1520_2

2. RXN-18377
   7,8-dihydroneopterin 3'-triphosphate => 6-(hydroxymethyl)-7,8-dihydropterin + glycolaldehyde triphosphate  (cytosol)
   Genes: EsuBft1099_14

3. 2-amino-4-hydroxy-6-hydroxymethyldihydropteridine diphosphokinase (H2PTERIDINEPYROPHOSPHOKIN-RXN)
   6-(hydroxymethyl)-7,8-dihydropterin + ATP => H+ + (7,8-dihydropterin-6-yl)methyl diphosphate + AMP  (cytosol)
   Genes: (EsuBft1551_3) or (EsuBft1551_2)